CDP-diacylglycerol biosynthesis in Nematocida displodere

Class: Phospholipid metabolism. Proteins placed by automatic annotation (unreviewed entries).

Sub-pathway: CDP-diacylglycerol from sn-glycerol 3-phosphate
Step 3 of 3: phosphatidate cytidylyltransferase (EC 2.7.7.41). Genes: NEDG_00437 (A0A177ELH8)
  a 1,2-diacyl-sn-glycero-3-phosphate + CTP + H(+) = a CDP-1,2-diacyl-sn-glycerol + diphosphate [RHEA:16229]
